A KEGG organism pathway
Organism: Corynebacterium marquesiae YSMAA1_1_H4 (Prokaryotes > Bacteria > Actinomycetota > Mycobacteriales)
Projected from a reference pathway through KEGG orthologs, so not all of it need apply to this organism.
Only part of this genome's gene assignments is listed here.

Reactions:
  L-Methionine => S-Adenosyl-L-methionine. Orthophosphate + Diphosphate + S-Adenosyl-L-methionine <=> ATP + L-Methionine + H2O (R00177, EC 2.5.1.6). Catalysed by S-adenosylmethionine synthetase: metK (ACKFR3_11110).

Name of this pathway: Biosynthesis of various plant secondary metabolites - Corynebacterium marquesiae YSMAA1_1_H4
KEGG pathway cmau00999
Class: Metabolism > Biosynthesis of other secondary metabolites
